# Peptidoglycan biosynthesis - Pseudoalteromonas piscicida
KEGG pathway ppis00550
Organism: Pseudoalteromonas piscicida (Prokaryotes > Bacteria > other Gammaproteobacteria > Pseudoalteromonas)
Projected from a reference pathway through KEGG orthologs, so not all of it need apply to this organism.
Class: Metabolism > Glycan biosynthesis and metabolism

Peptidoglycan is a macromolecule made of long aminosugar strands cross-linked by short peptides. It forms the cell wall in bacteria surrounding the cytoplasmic membrane. The glycan strands are typically comprised of repeating N-acetylglucosamine (GlcNAc) and N-acetylmuramic acid (MurNAc) disaccharides. Each MurNAc is linked to a peptide of three to five amino acid residues. Disaccharide subunits are first assembled on the cytoplasmic side of the bacterial membrane on a polyisoprenoid anchor (lipid I and II). Polymerization of disaccharide subunits by transglycosylases and cross-linking of glycan strands by transpeptidases occur on the other side of the membrane. Bacterial cell wall biosynthesis inhibitors form a major class of antibiotics.

Reactions:
UDP-N-acetyl-alpha-D-glucosamine => UDP-N-acetyl-3-(1-carboxyvinyl)-D-glucosamine. Phosphoenolpyruvate + UDP-N-acetyl-alpha-D-glucosamine <=> UDP-N-acetyl-3-(1-carboxyvinyl)-D-glucosamine + Orthophosphate (R00660, EC 2.5.1.7). Catalysed by UDP-N-acetylglucosamine 1-carboxyvinyltransferase: murA (B1L02_16960).
UDP-N-acetyl-3-(1-carboxyvinyl)-D-glucosamine => UDP-N-acetylmuramate. UDP-N-acetylmuramate + NAD+ <=> UDP-N-acetyl-3-(1-carboxyvinyl)-D-glucosamine + NADH + H+ (R03191, EC 1.3.1.98). Catalysed by UDP-N-acetylmuramate dehydrogenase: B1L02_01030.
UDP-N-acetylmuramate => UDP-N-acetylmuramoyl-L-alanine. ATP + UDP-N-acetylmuramate + L-Alanine <=> ADP + Orthophosphate + UDP-N-acetylmuramoyl-L-alanine (R03193, EC 6.3.2.8). Catalysed by UDP-N-acetylmuramate--alanine ligase: B1L02_14845.
UDP-N-acetylmuramoyl-L-alanyl-gamma-D-glutamyl-L-lysine + D-Alanyl-D-alanine => UDPMurNAc(oyl-L-Ala-D-gamma-Glu-L-Lys-D-Ala-D-Ala). ATP + UDP-N-acetylmuramoyl-L-alanyl-gamma-D-glutamyl-L-lysine + D-Alanyl-D-alanine <=> ADP + Orthophosphate + UDPMurNAc(oyl-L-Ala-D-gamma-Glu-L-Lys-D-Ala-D-Ala) (R04573, EC 6.3.2.10). Catalysed by UDP-N-acetylmuramoyl-tripeptide--D-alanyl-D-alanine ligase: murF (B1L02_14870).
UDPMurNAc(oyl-L-Ala-D-gamma-Glu-L-Lys-D-Ala-D-Ala) + di-trans,poly-cis-Undecaprenyl phosphate => MurAc(oyl-L-Ala-D-gamma-Glu-L-Lys-D-Ala-D-Ala)-diphospho-undecaprenol. UDPMurNAc(oyl-L-Ala-D-gamma-Glu-L-Lys-D-Ala-D-Ala) + di-trans,poly-cis-Undecaprenyl phosphate <=> UMP + MurAc(oyl-L-Ala-D-gamma-Glu-L-Lys-D-Ala-D-Ala)-diphospho-undecaprenol (R05629, EC 2.7.8.13). Catalysed by phospho-N-acetylmuramoyl-pentapeptide-transferase: B1L02_14865.
MurAc(oyl-L-Ala-D-gamma-Glu-L-Lys-D-Ala-D-Ala)-diphospho-undecaprenol => Undecaprenyl-diphospho-N-acetylmuramoyl-(N-acetylglucosamine)-L-alanyl-gamma-D-glutamyl-L-lysyl-D-alanyl-D-alanine. MurAc(oyl-L-Ala-D-gamma-Glu-L-Lys-D-Ala-D-Ala)-diphospho-undecaprenol + UDP-N-acetyl-alpha-D-glucosamine <=> Undecaprenyl-diphospho-N-acetylmuramoyl-(N-acetylglucosamine)-L-alanyl-gamma-D-glutamyl-L-lysyl-D-alanyl-D-alanine + UDP (R05662, EC 2.4.1.227). Catalysed by UDP-N-acetylglucosamine--N-acetylmuramyl-(pentapeptide) pyrophosphoryl-undecaprenol N-acetylglucosamine transferase: murG (B1L02_14850).
UDP-N-acetylmuramoyl-L-alanyl-D-glutamate => UDP-N-acetylmuramoyl-L-alanyl-gamma-D-glutamyl-meso-2,6-diaminopimelate. ATP + UDP-N-acetylmuramoyl-L-alanyl-D-glutamate + meso-2,6-Diaminoheptanedioate <=> ADP + Orthophosphate + UDP-N-acetylmuramoyl-L-alanyl-gamma-D-glutamyl-meso-2,6-diaminopimelate (R02788, EC 6.3.2.13). Catalysed by UDP-N-acetylmuramoyl-L-alanyl-D-glutamate--2,6-diaminopimelate ligase: B1L02_14875.
UDP-N-acetylmuramoyl-L-alanyl-gamma-D-glutamyl-meso-2,6-diaminopimelate + D-Alanyl-D-alanine => UDP-N-acetylmuramoyl-L-alanyl-D-glutamyl-6-carboxy-L-lysyl-D-alanyl-D-alanine. ATP + UDP-N-acetylmuramoyl-L-alanyl-gamma-D-glutamyl-meso-2,6-diaminopimelate + D-Alanyl-D-alanine <=> ADP + Orthophosphate + UDP-N-acetylmuramoyl-L-alanyl-D-glutamyl-6-carboxy-L-lysyl-D-alanyl-D-alanine (R04617, EC 6.3.2.10). Catalysed by UDP-N-acetylmuramoyl-tripeptide--D-alanyl-D-alanine ligase: murF.
UDP-N-acetylmuramoyl-L-alanyl-D-glutamyl-6-carboxy-L-lysyl-D-alanyl-D-alanine + di-trans,poly-cis-Undecaprenyl phosphate => Undecaprenyl-diphospho-N-acetylmuramoyl-L-alanyl-D-glutamyl-meso-2,6-diaminopimeloyl-D-alanyl-D-alanine. UDP-N-acetylmuramoyl-L-alanyl-D-glutamyl-6-carboxy-L-lysyl-D-alanyl-D-alanine + di-trans,poly-cis-Undecaprenyl phosphate <=> UMP + Undecaprenyl-diphospho-N-acetylmuramoyl-L-alanyl-D-glutamyl-meso-2,6-diaminopimeloyl-D-alanyl-D-alanine (R05630, EC 2.7.8.13). Catalysed by phospho-N-acetylmuramoyl-pentapeptide-transferase: B1L02_14865.
Undecaprenyl-diphospho-N-acetylmuramoyl-L-alanyl-D-glutamyl-meso-2,6-diaminopimeloyl-D-alanyl-D-alanine => Undecaprenyl-diphospho-N-acetylmuramoyl-(N-acetylglucosamine)-L-alanyl-D-glutamyl-meso-2,6-diaminopimeloyl-D-alanyl-D-alanine. Undecaprenyl-diphospho-N-acetylmuramoyl-L-alanyl-D-glutamyl-meso-2,6-diaminopimeloyl-D-alanyl-D-alanine + UDP-N-acetyl-alpha-D-glucosamine <=> Undecaprenyl-diphospho-N-acetylmuramoyl-(N-acetylglucosamine)-L-alanyl-D-glutamyl-meso-2,6-diaminopimeloyl-D-alanyl-D-alanine + UDP (R05032, EC 2.4.1.227). Catalysed by UDP-N-acetylglucosamine--N-acetylmuramyl-(pentapeptide) pyrophosphoryl-undecaprenol N-acetylglucosamine transferase: murG.
UDP-N-acetyl-3-(1-carboxyvinyl)-D-glucosamine => UDP-N-acetylmuramate. UDP-N-acetylmuramate + NADP+ <=> UDP-N-acetyl-3-(1-carboxyvinyl)-D-glucosamine + NADPH + H+ (R03192, EC 1.3.1.98). Catalysed by UDP-N-acetylmuramate dehydrogenase: B1L02_01030.
D-Alanine <=> D-Alanyl-D-alanine. ATP + 2 D-Alanine <=> ADP + Orthophosphate + D-Alanyl-D-alanine (R01150, EC 6.3.2.4). Catalysed by D-alanine-D-alanine ligase: B1L02_14840.
trans,trans-Farnesyl diphosphate => di-trans,poly-cis-Undecaprenyl diphosphate. trans,trans-Farnesyl diphosphate + 8 Isopentenyl diphosphate <=> di-trans,poly-cis-Undecaprenyl diphosphate + 8 Diphosphate (R06447, EC 2.5.1.31). Catalysed by undecaprenyl diphosphate synthase: B1L02_05510.
di-trans,poly-cis-Undecaprenyl diphosphate => di-trans,poly-cis-Undecaprenyl phosphate. di-trans,poly-cis-Undecaprenyl diphosphate + H2O <=> di-trans,poly-cis-Undecaprenyl phosphate + Orthophosphate (R05627, EC 3.6.1.27). Catalysed by undecaprenyl-diphosphatase: B1L02_02545; undecaprenyl-diphosphatase: B1L02_15660.

Other genes on the map:
mrcB (B1L02_03280): penicillin-binding protein 1B [K05365; EC 2.4.99.28, 3.4.16.4]
B1L02_14855: cell division protein FtsW [K03588; EC 2.4.99.28]
B1L02_03670: rod shape-determining protein RodA [K05837; EC 2.4.99.28]
mrdA (B1L02_03675): penicillin-binding protein 2 [K05515; EC 3.4.16.4]
B1L02_14880: peptidoglycan glycosyltransferase FtsI [K03587; EC 3.4.16.4]
B1L02_03660: D-alanyl-D-alanine carboxypeptidase [K07258; EC 3.4.16.4]
